CTP biosynthesis via de novo pathway in Spizaetus tyrannus

Class: Pyrimidine metabolism. Proteins placed by automatic annotation (unreviewed entries).

Sub-pathway: CTP from UDP
Step 2 of 2: CTP synthase (glutamine hydrolyzing) (EC 6.3.4.2). Genes: Ctps1 (SPITYR_R07126, A0A7L0BVW4)
  UTP + L-glutamine + ATP + H2O = CTP + L-glutamate + ADP + phosphate + 2 H(+) [RHEA:26426]
